A KEGG organism pathway
Organism: Cercospora beticola (Eukaryotes > Fungi > Ascomycetes > Dothideomycetes)
Derived from the reference map by orthology, which does not show that the pathway is active here.

Reactions
L-Methionine => S-Adenosyl-L-methionine. Orthophosphate + Diphosphate + S-Adenosyl-L-methionine <=> ATP + L-Methionine + H2O (R00177, EC 2.5.1.6). Catalysed by S-adenosylmethionine synthetase: CB0940_10678.
cis-beta-D-Glucosyl-2-hydroxycinnamate => cis-2-Hydroxycinnamate. cis-beta-D-Glucosyl-2-hydroxycinnamate + H2O <=> cis-2-Hydroxycinnamate + D-Glucose (R04998, EC 3.2.1.21). Catalysed by beta-glucosidase: CB0940_11847; beta-glucosidase: CB0940_00187, CB0940_00267, CB0940_00780, CB0940_01642, CB0940_04539, CB0940_07822, CB0940_08946, CB0940_09408, CB0940_11200, CB0940_11367, CB0940_11870, CB0940_11902, CB0940_11934, CB0940_12106; beta-glucosidase: CB0940_02166.
3-Dehydroshikimate => 3,5-Dehydroshikimate. 3-Dehydroshikimate + NADP+ <=> 3,5-Dehydroshikimate + NADPH + H+ (R12885, EC 1.1.1.25). Catalysed by pentafunctional AROM polypeptide: CB0940_11809.

This pathway is Biosynthesis of various plant secondary metabolites - Cercospora beticola.
KEGG pathway cbet00999
Class: Metabolism > Biosynthesis of other secondary metabolites
